Arginine biosynthesis - Bacillus subtilis subsp. subtilis 168
KEGG pathway bsu00220
Organism: Bacillus subtilis subsp. subtilis 168 (Prokaryotes > Bacteria > Bacilli > Bacillus)
Class: Metabolism > Amino acid metabolism

Ornithine biosynthesis, glutamate => ornithine (module M00028, complete in this genome)
Step 1: L-Glutamate => N-Acetyl-L-glutamate. Acetyl-CoA + L-Glutamate <=> CoA + N-Acetyl-L-glutamate (R00259, EC 2.3.1.1). Catalysed by glutamate N-acetyltransferase / amino-acid N-acetyltransferase: argJ (BSU11200).
Step 2: N-Acetyl-L-glutamate => N-Acetyl-L-glutamate 5-phosphate. ATP + N-Acetyl-L-glutamate <=> ADP + N-Acetyl-L-glutamate 5-phosphate (R02649, EC 2.7.2.8). Catalysed by acetylglutamate kinase: argB (BSU11210).
Step 3: N-Acetyl-L-glutamate 5-phosphate => N-Acetyl-L-glutamate 5-semialdehyde. N-Acetyl-L-glutamate 5-semialdehyde + Orthophosphate + NADP+ <=> N-Acetyl-L-glutamate 5-phosphate + NADPH + H+ (R03443, EC 1.2.1.38). Catalysed by N-acetyl-gamma-glutamyl-phosphate reductase: argC (BSU11190).
Step 4: N-Acetyl-L-glutamate 5-semialdehyde => N-Acetylornithine. N-Acetylornithine + 2-Oxoglutarate <=> N-Acetyl-L-glutamate 5-semialdehyde + L-Glutamate (R02283, EC 2.6.1.11). Catalysed by acetylornithine/N-succinyldiaminopimelate aminotransferase: argD (BSU11220).
Step 5: N-Acetylornithine => L-Ornithine. N-Acetylornithine + H2O <=> Acetate + L-Ornithine (R00669, EC 3.5.1.16). Catalysed by acetylornithine deacetylase: yodQ (BSU19710). Alternatively: N-Acetylornithine + L-Glutamate <=> L-Ornithine + N-Acetyl-L-glutamate (R02282, EC 2.3.1.35). Catalysed by glutamate N-acetyltransferase / amino-acid N-acetyltransferase: argJ.

Arginine biosynthesis, ornithine => arginine (module M00844, complete in this genome)
Step 1: Carbamoyl phosphate + L-Ornithine => L-Citrulline. Carbamoyl phosphate + L-Ornithine <=> Orthophosphate + L-Citrulline (R01398, EC 2.1.3.3). Catalysed by ornithine carbamoyltransferase: argF (BSU11250).
Step 2: L-Citrulline + L-Aspartate => N-(L-Arginino)succinate. ATP + L-Citrulline + L-Aspartate <=> AMP + Diphosphate + N-(L-Arginino)succinate (R01954, EC 6.3.4.5). Catalysed by argininosuccinate synthase: argG (BSU29450).
Step 3: N-(L-Arginino)succinate => L-Arginine + Fumarate. N-(L-Arginino)succinate <=> Fumarate + L-Arginine (R01086, EC 4.3.2.1). Catalysed by argininosuccinate lyase: argH (BSU29440).

Ornithine-ammonia cycle (module M00978, partly present)
Step 1: Ammonia => L-Glutamine. ATP + L-Glutamate + Ammonia <=> ADP + Orthophosphate + L-Glutamine (R00253, EC 6.3.1.2). Catalysed by glutamine synthetase: glnA (BSU17460).
Step 2: L-Glutamine => Carbamoyl phosphate. 2 ATP + L-Glutamine + HCO3- + H2O <=> 2 ADP + Orthophosphate + L-Glutamate + Carbamoyl phosphate (R00575, EC 6.3.5.5). Catalysed by carbamoyl-phosphate synthase large subunit: carB (BSU11240), carB (BSU15520); carbamoyl-phosphate synthase small subunit: carA (BSU11230), pyrAA (BSU15510).
Step 3: Carbamoyl phosphate => L-Citrulline. Reaction R01398 (argF), as in step 1 of module M00844.
Step 4: L-Citrulline => N-(L-Arginino)succinate. Reaction R01954 (argG), as in step 2 of module M00844.
Step 5: N-(L-Arginino)succinate => L-Arginine. Reaction R01086 (argH), as in step 3 of module M00844.
Step 6: L-Arginine => CO2 + Ammonia. Reaction R13308. No gene is listed for this step.

Further reactions
  N-Acetyl-L-citrulline => L-Citrulline. N-Acetyl-L-citrulline + H2O <=> Acetate + L-Citrulline (R09107, EC 3.5.1.16). Catalysed by acetylornithine deacetylase: yodQ.
  L-Arginine => L-Ornithine + Urea. L-Arginine + H2O <=> L-Ornithine + Urea (R00551, EC 3.5.3.1). Catalysed by arginase: argI (BSU40320).
  L-Glutamate <=> Ammonia. L-Glutamate + NAD+ + H2O <=> 2-Oxoglutarate + Ammonia + NADH + H+ (R00243, EC 1.4.1.2). Catalysed by glutamate dehydrogenase: gudB (BSU22960), rocG (BSU37790).
  L-Arginine <=> L-Citrulline. 2 L-Arginine + 3 Reduced flavodoxin + 4 Oxygen <=> 2 L-Citrulline + 2 Nitric oxide + 3 Oxidized flavodoxin + 4 H2O (R11711, EC 1.14.14.47). Catalysed by nitric-oxide synthase, bacterial: nosA (BSU07630).
  L-Glutamine => Ammonia. L-Glutamine + H2O <=> L-Glutamate + Ammonia (R00256, EC 3.5.1.2, 6.3.5.5). Catalysed by glutaminase: ybgJ (BSU02430), ylaM (BSU14830); carbamoyl-phosphate synthase large subunit: carB; carbamoyl-phosphate synthase small subunit: carA, pyrAA; phosphoribosylformylglycinamidine synthase subunit PurQ / glutaminase: purQ (BSU06470).
  Urea => Ammonia + HCO3-. Urea + 2 H2O <=> HCO3- + 2 Ammonia (R13420, EC 3.5.1.5). Catalysed by urease subunit alpha: ureC (BSU36640); urease subunit beta: ureB (BSU36650); urease subunit gamma: ureA (BSU36660).
  2-Oxoglutarate => L-Glutamate. L-Aspartate + 2-Oxoglutarate <=> Oxaloacetate + L-Glutamate (R00355, EC 2.6.1.1). Catalysed by aspartate aminotransferase: aspB (BSU22370); aspartate aminotransferase: yhdR (BSU09570).

Compounds on the reference map, across all species
CO2; Ammonia; L-Glutamate; 2-Oxoglutarate; L-Aspartate; L-Arginine; L-Glutamine; L-Ornithine; Urea; Fumarate; Carbamoyl phosphate; HCO3-; L-Citrulline; N-Acetylornithine; N-Acetyl-L-glutamate; Urea-1-carboxylate; N-Acetyl-L-glutamate 5-semialdehyde; N-(L-Arginino)succinate; N-Acetyl-L-glutamate 5-phosphate; N-Acetyl-L-citrulline; LysW-L-glutamate; LysW-L-glutamyl 5-phosphate; LysW-L-glutamate 5-semialdehyde; LysW-L-ornithine

Modules complete in this genome
  Ornithine biosynthesis, glutamate => ornithine (M00028)
  Arginine biosynthesis, ornithine => arginine (M00844)

Related pathways
  Citrate cycle (TCA cycle); Pyrimidine metabolism; Alanine, aspartate and glutamate metabolism; Arginine and proline metabolism; D-Amino acid metabolism; Nitrogen metabolism
